Heme O biosynthesis in Lacibacter luteus

Class: Porphyrin-containing compound metabolism. Proteins placed by automatic annotation (unreviewed entries).

Sub-pathway: heme O from protoheme
Step 1 of 1: heme o synthase (EC 2.5.1.141). Genes: cyoE (ESA94_10335, A0A4Q1CKU3)
  heme b + (2E,6E)-farnesyl diphosphate + H2O = Fe(II)-heme o + diphosphate [RHEA:28070]
